L-methionine biosynthesis via de novo pathway in Photobacterium andalusiense

Class: Amino-acid biosynthesis. Proteins placed by automatic annotation (unreviewed entries).

Sub-pathway: L-homoserine from L-aspartate
Step 1 of 3: aspartate kinase (EC 2.7.2.4). Genes: lysC_2 (PAND9192_02800, A0A1Y6MJ26), lysC_1 (PAND9192_02580, A0A1Y6MK30)
  L-aspartate + ATP = 4-phospho-L-aspartate + ADP [RHEA:23776]
Step 1 of 3: aspartate kinase (EC 2.7.2.4); homoserine dehydrogenase (EC 1.1.1.3). Genes: thrA (PAND9192_03057, A0A1Y6ML48), metL (PAND9192_02971, A0A1Y6MMK5)
  L-aspartate + ATP = 4-phospho-L-aspartate + ADP [RHEA:23776]
  L-homoserine + NAD(+) = L-aspartate 4-semialdehyde + NADH + H(+) [RHEA:15757]
  L-homoserine + NADP(+) = L-aspartate 4-semialdehyde + NADPH + H(+) [RHEA:15761]
Step 2 of 3: aspartate-semialdehyde dehydrogenase (EC 1.2.1.11). Genes: asd2 (PAND9192_02314, A0A1Y6MHH5), asd1 (PAND9192_02407, A0A1Y6MJU6)
  L-aspartate 4-semialdehyde + phosphate + NADP(+) = 4-phospho-L-aspartate + NADPH + H(+) [RHEA:24284]

Sub-pathway: L-methionine from L-homocysteine (MetE route)
Step 1 of 1: 5-methyltetrahydropteroyltriglutamate--homocysteine S-methyltransferase (EC 2.1.1.14). Genes: metE (PAND9192_03898, A0A1Y6MU94)
  5-methyltetrahydropteroyltri-L-glutamate + L-homocysteine = tetrahydropteroyltri-L-glutamate + L-methionine [RHEA:21196]

Sub-pathway: L-methionine from L-homocysteine (MetH route)
Step 1 of 1: methionine synthase (EC 2.1.1.13). Genes: metH (PAND9192_02801, A0A1Y6MJ77)
  (6S)-5-methyl-5,6,7,8-tetrahydrofolate + L-homocysteine = (6S)-5,6,7,8-tetrahydrofolate + L-methionine [RHEA:11172]

Sub-pathway: O-succinyl-L-homoserine from L-homoserine
Step 1 of 1: homoserine O-succinyltransferase (EC 2.3.1.46). Genes: metA (PAND9192_02803, A0A1Y6MLF0)
  L-homoserine + succinyl-CoA = O-succinyl-L-homoserine + CoA [RHEA:22008]
